Organism: Rattus norvegicus (translated from human by orthology)
Evidence: text mining, prediction, high-throughput screens or automatic expansion of pathway diagrams; not curated as such by hand

Text-mined or predicted regulation:
- Transcription factors without a cited paper, each regulates transcription of [this gene product]: A0A0G2K331, A6HID6, A6KCI3, Atf7, Cdx2, Fosl1, Hmbox1, Kmt2a, Meis1, Meis2, Ncoa3, Pknox1, Sox6, Zeb2 [ReMap, DoRothEA confidence D]; A0A8I5ZMQ8, Egr1, Gata2, Gata3, Hnf4a, Mitf, Tfap2c [PAZAR, DoRothEA confidence D]; A6HC66 [JASPAR, ReMap, DoRothEA confidence C]; Arnt [HOCOMOCO, ReMap, DoRothEA confidence C]; Fos [JASPAR, PAZAR, DoRothEA confidence C]; Foxa1 [PAZAR, ReMap, DoRothEA confidence B]

Target: A6IGM0
Identifier: A6IGM0